Pathway: DNA replication - Mucilaginibacter daejeonensis
KEGG pathway mdj03030
Organism: Mucilaginibacter daejeonensis (Prokaryotes > Bacteria > Bacteroidota > Mucilaginibacter)
The steps and any description are KEGG's general ones. This genome's genes are matched to them by orthology.
Class: Genetic Information Processing > Replication and repair

## Genes
LLH06_11620: GIY-YIG nuclease family protein [K02342; EC 2.7.7.7]
LLH06_07135: DNA polymerase III subunit epsilon [K02342; EC 2.7.7.7]
dnaE (LLH06_15475): DNA polymerase III subunit alpha [K02337; EC 2.7.7.7]
LLH06_16825: DNA polymerase III subunit gamma/tau [K02343; EC 2.7.7.7]
LLH06_19785: hypothetical protein [K02341; EC 2.7.7.7]
holA (LLH06_06845): DNA polymerase III subunit delta [K02340; EC 2.7.7.7]
dnaN (LLH06_04425): DNA polymerase III subunit beta [K02338; EC 2.7.7.7]
dnaB (LLH06_11545): replicative DNA helicase [K02314; EC 5.6.2.3]
dnaG (LLH06_03015): DNA primase [K02316; EC 2.7.7.101]
LLH06_15895: single-stranded DNA-binding protein [K03111]
ssb (LLH06_01070): single-stranded DNA-binding protein [K03111]
rnhA (LLH06_16200): ribonuclease HI [K03469; EC 3.1.26.4]
LLH06_20260: ribonuclease HII [K03470; EC 3.1.26.4]
polA (LLH06_02110): DNA polymerase I [K02335; EC 2.7.7.7]
ligA (LLH06_17200): NAD-dependent DNA ligase LigA [K01972; EC 6.5.1.2]
